Isopentenyl diphosphate biosynthesis via DXP pathway in Ancrocorticia populi

Class: Isoprenoid biosynthesis. Proteins placed by automatic annotation (unreviewed entries).

Sub-pathway: isopentenyl diphosphate from 1-deoxy-D-xylulose 5-phosphate
Step 1 of 6: 1-deoxy-D-xylulose-5-phosphate reductoisomerase (EC 1.1.1.267). Genes: dxr (DD236_09945, A0A2V1K9X1)
  2-C-methyl-D-erythritol 4-phosphate + NADP(+) = 1-deoxy-D-xylulose 5-phosphate + NADPH + H(+) [RHEA:13717]
Step 2 of 6: 2-C-methyl-D-erythritol 4-phosphate cytidylyltransferase (EC 2.7.7.60). Genes: ispD (DD236_01610, A0A2V1KCM1)
  2-C-methyl-D-erythritol 4-phosphate + CTP + H(+) = 4-CDP-2-C-methyl-D-erythritol + diphosphate [RHEA:13429]
Step 3 of 6: 4-(cytidine 5'-diphospho)-2-C-methyl-D-erythritol kinase (EC 2.7.1.148). Genes: ispE (DD236_02240, A0A2V1KCY4)
  4-CDP-2-C-methyl-D-erythritol + ATP = 4-CDP-2-C-methyl-D-erythritol 2-phosphate + ADP + H(+) [RHEA:18437]
Step 4 of 6: 2-C-methyl-D-erythritol 2,4-cyclodiphosphate synthase (EC 4.6.1.12). Genes: ispF (DD236_01615, A0A2V1KA00)
  4-CDP-2-C-methyl-D-erythritol 2-phosphate = 2-C-methyl-D-erythritol 2,4-cyclic diphosphate + CMP [RHEA:23864]
Step 5 of 6: (E)-4-hydroxy-3-methylbut-2-enyl-diphosphate synthase (flavodoxin) (EC 1.17.7.3). Genes: ispG (DD236_09955, A0A2V1K3F9)
  (2E)-4-hydroxy-3-methylbut-2-enyl diphosphate + oxidized [flavodoxin] + H2O + 2 H(+) = 2-C-methyl-D-erythritol 2,4-cyclic diphosphate + reduced [flavodoxin] [RHEA:43604]
Step 6 of 6: 4-hydroxy-3-methylbut-2-enyl diphosphate reductase (EC 1.17.7.4). Genes: ispH (DD236_02590, A0A2V1K770)
  dimethylallyl diphosphate + 2 oxidized [2Fe-2S]-[ferredoxin] + H2O = (2E)-4-hydroxy-3-methylbut-2-enyl diphosphate + 2 reduced [2Fe-2S]-[ferredoxin] + 2 H(+) [RHEA:24825]
  isopentenyl diphosphate + 2 oxidized [2Fe-2S]-[ferredoxin] + H2O = (2E)-4-hydroxy-3-methylbut-2-enyl diphosphate + 2 reduced [2Fe-2S]-[ferredoxin] + 2 H(+) [RHEA:24488]
